Organism: Gossypium hirsutum
Source: MapMan bin assignment (PLAZA 5.0)

Genes assigned to this bin (10):
Gohir.A05G077800, Gohir.A08G007100, Gohir.A08G044500, Gohir.A09G100200, Gohir.A11G118900, Gohir.D05G080600, Gohir.D08G017200, Gohir.D08G054200, Gohir.D09G099600, Gohir.D11G123800

MapMan bin: Protein modification > phosphorylation > protein serine/threonine phosphatase superfamily > PPP Fe-Zn-dependent phosphatase families > PPKL-class phosphatase (BSU/BSL)
Identifier: 18.4.25.1.7
Parent bin: Protein modification > phosphorylation > protein serine/threonine phosphatase superfamily > PPP Fe-Zn-dependent phosphatase families
